Fatty acid biosynthesis in Kineococcus aurantiacus

Class: Lipid metabolism. Proteins placed by automatic annotation (unreviewed entries).

Member: beta-ketoacyl-[acyl-carrier-protein] synthase III (EC 2.3.1.180). Genes: fabH (BJ968_003752, A0A7Y9DP52)
  malonyl-[ACP] + acetyl-CoA + H(+) = 3-oxobutanoyl-[ACP] + CO2 + CoA [RHEA:12080]
Member: beta-ketoacyl-[acyl-carrier-protein] synthase I (EC 2.3.1.41); beta-ketoacyl-[acyl-carrier-protein] synthase II (EC 2.3.1.179). Genes: BJ968_003750 (A0A7Y9DP69)
  a fatty acyl-[ACP] + malonyl-[ACP] + H(+) = a 3-oxoacyl-[ACP] + holo-[ACP] + CO2 [RHEA:22836]
  (9Z)-hexadecenoyl-[ACP] + malonyl-[ACP] + H(+) = 3-oxo-(11Z)-octadecenoyl-[ACP] + holo-[ACP] + CO2 [RHEA:55040]
Other members. Genes: acpP (BJ968_003751, A0A7Y9DPG9)
